Organism: Enterococcus florum. Proteins placed by automatic annotation (unreviewed entries).

Sub-pathway: formate from pyruvate
Step 1 of 1: formate C-acetyltransferase (EC 2.3.1.54). Genes: pflB_1 (NRIC_07190, A0A4P5PA20), pflB_2 (NRIC_10790, A0A4P5PB75)
  formate + acetyl-CoA = pyruvate + CoA [RHEA:11844]

Pathway: pyruvate fermentation (fermentation) in Enterococcus florum.
